Integrated stress response (ISR) signaling pathway - Candidatus Planktophila dulcis
KEGG pathway plak04156
Organism: Candidatus Planktophila dulcis (Prokaryotes > Bacteria > Actinomycetota > Planktophila)
The steps and any description are KEGG's general ones. This genome's genes are matched to them by orthology.
Class: Cellular Processes > Cell growth and death

[Genes]
- A1s21155_00890: tRNA-Met [K14230]
- A1s21155_01925: tRNA-Met [K14230]
- A1s21155_05800: tRNA-Met [K14230]
- A1s21155_00025: molecular chaperone DnaK [K04043]
- A1s21155_00460: chaperonin GroEL [K04077; EC 5.6.1.7]
- A1s21155_05420: chaperonin GroEL [K04077; EC 5.6.1.7]
